A KEGG organism pathway
Organism: Methanobacterium formicicum BRM9 (Prokaryotes > Archaea > Methanobacteriota > Methanobacterium)
Projected from a reference pathway through KEGG orthologs, so not all of it need apply to this organism.

## Reactions
- Acetyl-CoA <=> Acetoacetyl-CoA. 2 Acetyl-CoA <=> CoA + Acetoacetyl-CoA (R00238, EC 2.3.1.9). Catalysed by acetyl-CoA C-acetyltransferase: BRM9_1452.
- Acetoacetyl-CoA + Acetyl-CoA => (S)-3-Hydroxy-3-methylglutaryl-CoA. (S)-3-Hydroxy-3-methylglutaryl-CoA + CoA <=> Acetyl-CoA + H2O + Acetoacetyl-CoA (R01978, EC 2.3.3.10). Catalysed by hydroxymethylglutaryl-CoA synthase: BRM9_1451.
- L-Glutamate => 4-Aminobutanoate. L-Glutamate <=> 4-Aminobutanoate + CO2 (R00261, EC 4.1.1.15). Catalysed by glutamate decarboxylase: BRM9_0749.
- Pyruvate => (S)-2-Acetolactate. (S)-2-Acetolactate + CO2 <=> 2 Pyruvate (R00226, EC 2.2.1.6). Catalysed by acetolactate synthase I/II/III large subunit: ilvB (BRM9_0023), BRM9_0696; acetolactate synthase I/III small subunit: ilvN (BRM9_0022).
- Pyruvate => Acetyl-CoA. 2 Reduced ferredoxin + Acetyl-CoA + CO2 + 2 H+ <=> 2 Oxidized ferredoxin + Pyruvate + CoA (R01196, EC 1.2.7.1, 1.2.7.11). Catalysed by pyruvate ferredoxin oxidoreductase alpha subunit: porA (BRM9_0771); pyruvate ferredoxin oxidoreductase beta subunit: porB (BRM9_0772); pyruvate ferredoxin oxidoreductase delta subunit: porD (BRM9_0770); pyruvate ferredoxin oxidoreductase gamma subunit: porC (BRM9_0769); 2-oxoglutarate/2-oxoacid ferredoxin oxidoreductase subunit alpha: korA (BRM9_2084), BRM9_2122; 2-oxoglutarate/2-oxoacid ferredoxin oxidoreductase subunit beta: korB (BRM9_2083), BRM9_2121.

## Compounds on the reference map, across all species
Pyruvate; Acetyl-CoA; L-Glutamate; 2-Oxoglutarate; Succinate; Succinyl-CoA; Fumarate; Methanol; Butanoyl-CoA; Acetoacetate; Acetone; Succinate semialdehyde; Butanoic acid; Acetoacetyl-CoA; 4-Aminobutanoate; (S)-3-Hydroxy-3-methylglutaryl-CoA; (R)-Malate; Diacetyl; (R)-Acetoin; Crotonoyl-CoA; 4-Hydroxybutanoic acid; (R)-3-Hydroxybutanoate; (S)-3-Hydroxybutanoyl-CoA; Maleic acid; Butanal; (S)-Acetoin; Propan-2-ol; Vinylacetyl-CoA; Glutaconyl-1-CoA; Butanoylphosphate; 2-Hydroxyglutarate; (R,R)-Butane-2,3-diol; (S,S)-Butane-2,3-diol; 2-Hydroxyglutaryl-CoA; (R)-3-Hydroxybutanoyl-CoA; (R)-3-((R)-3-Hydroxybutanoyloxy)butanoate; (S)-2-Acetolactate; 1-Butanol; Poly-beta-hydroxybutyrate; 3-Butynoate; 3-Butyn-1-al; 3-Butyn-1-ol; 4-Hydroxybutyryl-CoA; Methyl acetate; meso-2,3-Butanediol; Propane; Butane

This pathway is Butanoate metabolism - Methanobacterium formicicum BRM9.
KEGG pathway mfc00650
Class: Metabolism > Carbohydrate metabolism

## Related pathways
- Glycolysis / Gluconeogenesis; Citrate cycle (TCA cycle); Alanine, aspartate and glutamate metabolism; Arginine and proline metabolism; Pyruvate metabolism; Vitamin B6 metabolism
